Phenylalanine, tyrosine and tryptophan biosynthesis in Ogataea polymorpha
Subsystem of GAPFILLING (hanpo-GEM), a genome-scale metabolic model of Ogataea polymorpha. It holds 31 reactions and 20 genes.

reaction | equation | compartment | EC | gene rule | PMID
2-deoxy-D-arabino-heptulosonate 7-phosphate synthetase | D-erythrose 4-phosphate + H2O + phosphoenolpyruvate => 7-phospho-2-dehydro-3-deoxy-D-arabino-heptonic acid + phosphate | mitochondrion | 2.5.1.54 | Hanpo2_50451 or Hanpo2_82913 | -
3-deoxy-D-arabino-heptulosonate 7-phosphate synthetase | D-erythrose 4-phosphate + H2O + phosphoenolpyruvate => 7-phospho-2-dehydro-3-deoxy-D-arabino-heptonic acid + phosphate | cytoplasm | 2.5.1.54 | Hanpo2_50451 or Hanpo2_82913 | -
3-dehydroquinate synthase | 7-phospho-2-dehydro-3-deoxy-D-arabino-heptonic acid => 3-dehydroquinate + phosphate | cytoplasm | 1.1.1.25, 2.5.1.19, 2.7.1.71, 4.2.1.10, 4.2.3.4 | Hanpo2_15984 | -
3-dehydroquinate dehydratase | 3-dehydroquinate => 3-dehydroshikimate + H2O | cytoplasm | 1.1.1.25, 2.5.1.19, 2.7.1.71, 4.2.1.10, 4.2.3.4 | Hanpo2_15984 | -
shikimate dehydrogenase | 3-dehydroshikimate + H+ + NADPH => NADP(+) + shikimate | cytoplasm | 1.1.1.25, 2.5.1.19, 2.7.1.71, 4.2.1.10, 4.2.3.4 | Hanpo2_15984 | -
prephenate dehydrogenase (NADP) | NADP(+) + prephenate => 3-(4-hydroxyphenyl)pyruvate + carbon dioxide + NADPH | cytoplasm | 1.3.1.13 | Hanpo2_82973 | -
tyrosine transaminase | 3-(4-hydroxyphenyl)pyruvate + L-glutamate <=> 2-oxoglutarate + L-tyrosine | cytoplasm | 2.6.1.39, 2.6.1.57 | Hanpo2_17449 or Hanpo2_98096 | -
2-aminoadipate transaminase | 2-oxoadipic acid + L-glutamate <=> 2-oxoglutarate + L-2-aminoadipate | cytoplasm | 2.6.1.39, 2.6.1.57, 2.6.1.7 | Hanpo2_100208 or Hanpo2_15646 or Hanpo2_17449 or Hanpo2_81781 or Hanpo2_98096 | -
aspartate transaminase | 2-oxoglutarate + L-aspartate <=> L-glutamate + oxaloacetate | cytoplasm | 2.6.1.1 | Hanpo2_15884 or Hanpo2_96725 | -
histidinol-phosphate transaminase | 3-(imidazol-4-yl)-2-oxopropyl dihydrogen phosphate + L-glutamate => 2-oxoglutarate + L-histidinol phosphate | cytoplasm | 2.6.1.9 | Hanpo2_102119 | -
L-erythro-4-hydroxyglutamate:2-oxoglutarate aminotransferase | 2-oxoglutarate + erythro-4-hydroxy-L-glutamic acid => 4-hydroxy-2-oxoglutarate + L-glutamate | cytoplasm | 2.6.1.1 | Hanpo2_15884 or Hanpo2_96725 | -
phenylalanine transaminase | 2-oxoglutarate + L-phenylalanine <=> keto-phenylpyruvate + L-glutamate | cytoplasm | 2.6.1.39, 2.6.1.57 | Hanpo2_17449 or Hanpo2_98096 | -
phenylalanine transaminase | L-phenylalanine + pyruvate <=> keto-phenylpyruvate + L-alanine | cytoplasm | 2.6.1.57, 2.6.1.7 | Hanpo2_17449 or Hanpo2_98096 | -
tryptophan transaminase | keto-phenylpyruvate + L-tryptophan => indole-3-pyruvate + L-phenylalanine | cytoplasm | 2.6.1.57, 2.6.1.7 | Hanpo2_17449 or Hanpo2_98096 | -
tyrosine transaminase | 3-(4-hydroxyphenyl)pyruvate + L-alanine <=> L-tyrosine + pyruvate | cytoplasm | 2.6.1.57, 2.6.1.7 | Hanpo2_17449 or Hanpo2_98096 | -
tryptophan transaminase | 2-oxoglutarate + L-tryptophan => indole-3-pyruvate + L-glutamate | cytoplasm | 2.6.1.39, 2.6.1.57 | Hanpo2_17449 or Hanpo2_98096 | -
shikimate kinase | ATP + shikimate => 3-phosphoshikimic acid + ADP + H+ | cytoplasm | 1.1.1.25, 2.5.1.19, 2.7.1.71, 4.2.1.10, 4.2.3.4 | Hanpo2_15984 | -
3-phosphoshikimate 1-carboxyvinyltransferase | 3-phosphoshikimic acid + phosphoenolpyruvate => 5-O-(1-carboxyvinyl)-3-phosphoshikimic acid + phosphate | cytoplasm | 1.1.1.25, 2.5.1.19, 2.7.1.71, 4.2.1.10, 4.2.3.4 | Hanpo2_15984 | -
chorismate synthase | 5-O-(1-carboxyvinyl)-3-phosphoshikimic acid => chorismate + phosphate | cytoplasm | 4.2.3.5 | Hanpo2_48315 | -
anthranilate synthase | chorismate + L-glutamine => anthranilate + H+ + L-glutamate + pyruvate | cytoplasm | 4.1.3.27 | (Hanpo2_17033 and Hanpo2_16316) or (Hanpo2_17033 and Hanpo2_16316) or Hanpo2_81232 | -
anthranilate phosphoribosyltransferase | anthranilate + PRPP => diphosphate + N-(5-phospho-beta-D-ribosyl)anthranilate | cytoplasm | 2.4.2.18 | Hanpo2_77840 | -
phosphoribosylanthranilate isomerase | N-(5-phospho-beta-D-ribosyl)anthranilate => 1-(2-carboxyphenylamino)-1-deoxy-D-ribulose 5-phosphate | cytoplasm | 5.3.1.24 | Hanpo2_16316 or Hanpo2_81232 | -
indole-3-glycerol-phosphate synthase | 1-(2-carboxyphenylamino)-1-deoxy-D-ribulose 5-phosphate + H+ => 1-C-(indol-3-yl)glycerol 3-phosphate + carbon dioxide + H2O | cytoplasm | 4.1.1.48, 4.1.3.27 | Hanpo2_16316 or Hanpo2_81232 | -
tryptophan synthase (indoleglycerol phosphate) | 1-C-(indol-3-yl)glycerol 3-phosphate + L-serine => glyceraldehyde 3-phosphate + H2O + L-tryptophan | cytoplasm | 4.2.1.20 | Hanpo2_17363 | -
chorismate mutase | chorismate => prephenate | cytoplasm | 5.4.99.5 | Hanpo2_16504 | -
prephenate dehydratase | H+ + prephenate => carbon dioxide + H2O + keto-phenylpyruvate | cytoplasm | 4.2.1.51 | YNL316C | -
aspartate transaminase | L-glutamate + oxaloacetate => 2-oxoglutarate + L-aspartate | mitochondrion | 2.6.1.1 | Hanpo2_15884 or Hanpo2_96725 | -
L-erythro-4-hydroxyglutamate:2-oxoglutarate aminotransferase | 2-oxoglutarate + erythro-4-hydroxy-L-glutamic acid => 4-hydroxy-2-oxoglutarate + L-glutamate | mitochondrion | 2.6.1.1 | Hanpo2_15884 or Hanpo2_96725 | -
aspartate transaminase | 2-oxoglutarate + L-aspartate <=> L-glutamate + oxaloacetate | peroxisome | 2.6.1.1 | Hanpo2_15884 or Hanpo2_96725 | -
tyrosine transaminase | 3-(4-hydroxyphenyl)pyruvate + L-glutamate => 2-oxoglutarate + L-tyrosine | peroxisome | 2.6.1.1 | Hanpo2_15884 or Hanpo2_96725 | -
L-erythro-4-hydroxyglutamate:2-oxoglutarate aminotransferase | 2-oxoglutarate + erythro-4-hydroxy-L-glutamic acid => 4-hydroxy-2-oxoglutarate + L-glutamate | peroxisome | 2.6.1.1 | Hanpo2_15884 or Hanpo2_96725 | -